Organism: Platysternon megacephalum. Proteins placed by automatic annotation (unreviewed entries).

Sub-pathway: L-asparagine from L-aspartate (L-Gln route)
Step 1 of 1: asparagine synthase (glutamine-hydrolyzing) (EC 6.3.5.4). Genes: DR999_PMT07301 (A0A4D9ERF7)
  L-aspartate + L-glutamine + ATP + H2O = L-asparagine + L-glutamate + AMP + diphosphate + H(+) [RHEA:12228]

Pathway: L-asparagine biosynthesis (amino-acid biosynthesis) in Platysternon megacephalum.
